CTP biosynthesis via salvage pathway in Aquaticitalea lipolytica

Class: Pyrimidine metabolism. Proteins placed by automatic annotation (unreviewed entries).

Sub-pathway: CTP from cytidine
Step 1 of 3: uridine/cytidine kinase (EC 2.7.1.48). Genes: udk (GCM10011531_19290, A0A8J2XHD1)
  uridine + ATP = UMP + ADP + H(+) [RHEA:16825]
  cytidine + ATP = CMP + ADP + H(+) [RHEA:24674]
